Organism: Bos taurus

Inferred computationally, by protein orthology, from the curated human pathway; names of forms and residue numbers follow that pathway's proteins.

Steps (the source gives no order):

(1) CaMKK autophosphorylates in the nucleus
Inputs: CaMKK:CALM1:4xCa2+ + ATP
Outputs: p-CaMKK:CALM1:4xCa2+ + ADP
Takes place in: nucleoplasm
Catalysed by: CaMKK:CALM1:4xCa2+, calcium/calmodulin-dependent protein kinase activity (EC 2.7.11.17)
Where:
  CaMKK:CALM1:4xCa2+ = complex of CALM1:4xCa2+, CaMKK
  CALM1:4xCa2+ = complex of A0A3Q1MR28, 4 Ca2+
  CaMKK = any of CAMKK1, CAMKK2
  p-CaMKK:CALM1:4xCa2+ = complex of p-CaMKK, CALM1:4xCa2+
  p-CaMKK = any of p-CAMKK1, phospho-CAMKK2
  p-CAMKK1: with phosphorylated residue
  phospho-CAMKK2: with phosphorylated residue
Evidence (PubMed): 8929978, 9058207, 26395653, 15591024, 21859090, 11223463, 21669867, 10651863, 12807427

(2) CAMK4 autophosphorylates
Inputs: ATP + p-T200-CAMK4:CALM1:4xCa2+
Outputs: p-S12.S13,T200-CAMK4:CALM1:4xCa2+ + ADP
Takes place in: nucleoplasm
Catalysed by: p-T200-CAMK4:CALM1:4xCa2+, calcium/calmodulin-dependent protein kinase activity (EC 2.7.11.17)
Where:
  p-T200-CAMK4:CALM1:4xCa2+ = complex of CALM1:4xCa2+, p-T200-CAMK4
  p-T200-CAMK4: with O-phospho-L-threonine at 200
  p-S12.S13,T200-CAMK4:CALM1:4xCa2+ = complex of p-S12,S13,T200-CAMK4, CALM1:4xCa2+
  p-S12,S13,T200-CAMK4: with O-phospho-L-serine at 12, O-phospho-L-serine at 13, O-phospho-L-threonine at 200
Evidence (PubMed): 8702940

Participating genes (4): A0A3Q1MR28, CAMK4, CAMKK1, CAMKK2

These steps make up the pathway: CaMK IV-mediated phosphorylation of CREB
Reactome R-BTA-111932

Parent pathway: Calmodulin induced events

Evidence (PubMed): 10366852